# RNA degradation - Aliiphycobium algicola
KEGG pathway aalc03018
Organism: Aliiphycobium algicola (Prokaryotes > Bacteria > Alphaproteobacteria > Aliiphycobium)
Projected from a reference pathway through KEGG orthologs, so not all of it need apply to this organism.
Only part of this genome's gene assignments is listed here.
Class: Genetic Information Processing > Folding, sorting and degradation

The correct processing, quality control and turnover of cellular RNA molecules are critical to many aspects in the expression of genetic information. In eukaryotes, two major pathways of mRNA decay exist and both pathways are initiated by poly(A) shortening of the mRNA. In the 5' to 3' pathway, this is followed by decapping which then permits the 5' to 3' exonucleolytic degradation of transcripts. In the 3' to 5' pathway, the exosome, a large multisubunit complex, plays a key role. The exosome exists in archaeal cells, too. In bacteria, endoribonuclease E, a key enzyme involved in RNA decay and processing, organizes a protein complex called degradosome. RNase E or R interacts with the phosphate-dependent exoribonuclease polynucleotide phosphorylase, DEAD-box helicases, and additional factors in the RNA-degrading complex.

## Genes
pnp (U5922_012600): polyribonucleotide nucleotidyltransferase [K00962; EC 2.7.7.8]
rho (U5922_015070): transcription termination factor Rho [K03628]
dnaK (U5922_014675): molecular chaperone DnaK [K04043]
groL (U5922_001205): chaperonin GroEL [K04077; EC 5.6.1.7]
